AGORA2 Proteus vulgaris NCTC401: Thiamine metabolism
Organism: Proteus vulgaris NCTC401
8 reactions and 8 genes.
Reactions are grouped by the subsystem they have in other AGORA2 strains.

1. 4-amino-5-hydroxymethyl-2-methylpyrimidine synthetase (AHMMPS)
   5-amino-1-(5-phospho-D-ribosyl)imidazole + H2O => 4-Amino-5-hydroxymethyl-2-methylpyrimidine + glycolaldehyde + 0.5 O2 + phosphate  (cytoplasm)
   Genes: Proteus_vulgaris_NCTC401__.RAST.CDS.742

2. hydroxymethylpyrimidine kinase (ATP) (HMPK1), EC 2.7.1.49
   4-Amino-5-hydroxymethyl-2-methylpyrimidine + ATP => 4-Amino-2-methyl-5-phosphomethylpyrimidine + ADP + H+  (cytoplasm)
   Genes: Proteus_vulgaris_NCTC401__.RAST.CDS.3412

3. phosphomethylpyrimidine kinase (PMPK), EC 2.7.4.7
   4-Amino-2-methyl-5-phosphomethylpyrimidine + ATP => 2-Methyl-4-amino-5-hydroxymethylpyrimidine diphosphate + ADP  (cytoplasm)
   Genes: Proteus_vulgaris_NCTC401__.RAST.CDS.3412

4. thiamine-phosphate diphosphorylase (TMPPP), EC 2.5.1.3
   2-Methyl-4-amino-5-hydroxymethylpyrimidine diphosphate + 4-Methyl-5-(2-phosphoethyl)-thiazole + H+ => Diphosphate + Thiamin monophosphate  (cytoplasm)
   Genes: Proteus_vulgaris_NCTC401__.RAST.CDS.741

5. thiamine-phosphate kinase (TMPK), EC 2.7.4.16
   ATP + Thiamin monophosphate => ADP + Thiamine diphosphate  (cytoplasm)
   Genes: Proteus_vulgaris_NCTC401__.RAST.CDS.2272

6. 4-amino-2-methyl-5-phosphomethylpyrimidine synthetase (AMPMS2)
   5-amino-1-(5-phospho-D-ribosyl)imidazole + H2O + NAD+ => 4-Amino-2-methyl-5-phosphomethylpyrimidine + 2 Formate + 3 H+ + NADH  (cytoplasm)

7. thiazole phosphate synthesis (THZPSN)
   ATP + L-cysteine + 1-deoxy-D-xylulose 5-phosphate + L-tyrosine => 4-Hydroxy-benzyl alcohol + 4-Methyl-5-(2-phosphoethyl)-thiazole + L-alanine + AMP + CO2 + H2O + H+ + Diphosphate  (cytoplasm)
   Genes: Proteus_vulgaris_NCTC401__.RAST.CDS.739 and Proteus_vulgaris_NCTC401__.RAST.CDS.740 and unknown gene and Proteus_vulgaris_NCTC401__.RAST.CDS.738 and unknown genes

8. thiamine kinase (TMK), EC 2.7.1.89
   ATP + Thiamin => ADP + H+ + Thiamin monophosphate  (cytoplasm)
   Genes: Proteus_vulgaris_NCTC401__.RAST.CDS.2553

Genes: Proteus_vulgaris_NCTC401__.RAST.CDS.742, Proteus_vulgaris_NCTC401__.RAST.CDS.3412, Proteus_vulgaris_NCTC401__.RAST.CDS.739, Proteus_vulgaris_NCTC401__.RAST.CDS.740, Proteus_vulgaris_NCTC401__.RAST.CDS.738, Proteus_vulgaris_NCTC401__.RAST.CDS.2553, Proteus_vulgaris_NCTC401__.RAST.CDS.2272, Proteus_vulgaris_NCTC401__.RAST.CDS.741